colupulone and cohumulone biosynthesis in Enterocloster clostridioformis
Subsystem of YL32 (AGStecher/OMM12-Resource), a genome-scale metabolic model of Enterocloster clostridioformis. It holds 3 reactions.

1. Acetate:CoA ligase (AMP-forming), EC 6.2.1.1
   ATP + CoA + Acetate -> PPi + H+ + AMP + Acetyl-CoA  (cytosol)

2. ATP:acetate adenylyltransferase, EC 6.2.1.1
   ATP + Acetate -> PPi + Acetyl adenylate  (cytosol)

3. acetyl adenylate:CoA acetyltransferase, EC 6.2.1.1
   CoA + Acetyl adenylate -> H+ + AMP + Acetyl-CoA  (cytosol)